UDP-N-acetyl-alpha-D-glucosamine biosynthesis in Bradyrhizobium manausense

Class: Nucleotide-sugar biosynthesis. Proteins placed by automatic annotation (unreviewed entries).

Sub-pathway: UDP-N-acetyl-alpha-D-glucosamine from N-acetyl-alpha-D-glucosamine 1-phosphate
Step 1 of 1: UDP-N-acetylglucosamine diphosphorylase (EC 2.7.7.23); glucosamine-1-phosphate N-acetyltransferase (EC 2.3.1.157). Genes: glmU (AOQ71_31770, A0A0R3D1V5)
  N-acetyl-alpha-D-glucosamine 1-phosphate + UTP + H(+) = UDP-N-acetyl-alpha-D-glucosamine + diphosphate [RHEA:13509]
  alpha-D-glucosamine 1-phosphate + acetyl-CoA = N-acetyl-alpha-D-glucosamine 1-phosphate + CoA + H(+) [RHEA:13725]
